One subsystem of EMBL GEMs Microbacterium pygmaeum DSM 23142, a genome-scale metabolic model of Microbacterium pygmaeum DSM 23142: 17 reactions and 15 genes.
The model file names no subsystems; reactions are grouped by the subsystem or pathway that their identifiers have in BiGG, VMH, KEGG or MetaCyc, so a group may be only a fragment of its pathway.

- Acetyl-CoA + L-Homoserine <-> CoA + O Acetyl L homoserine in the cytosol. Homoserine O trans acetylase (EC 2.3.1.31), encoded by WP_091485033.1 or WP_091491983.1.
- Hydrogen sulfide + O Acetyl L homoserine -> Acetate + H+ + L-Homocysteine in the cytosol. O acetylhomoserine  thiol  lyase (EC 2.5.1.49), encoded by WP_091485033.1 or WP_091489050.1.
- S-Adenosyl-L-homocysteine + H2O <-> Adenosine + L-Homocysteine in the cytosol. Adenosylhomocysteinase (EC 3.3.1.1), encoded by WP_091492089.1.
- L-Homocysteine + L-Serine -> L-Cystathionine + H2O in the cytosol. Cystathionine beta synthase (EC 4.2.1.22), encoded by WP_091485020.1.
- L-Cystathionine + H2O -> L-Homocysteine + Ammonium + Pyruvate in the cytosol. Cystathionine b-lyase (EC 4.4.1.8), encoded by WP_091491124.1 or WP_091491976.1.
- S-Adenosyl-L-methionine + L-Homocysteine -> S-Adenosyl-L-homocysteine + H+ + L-Methionine in the cytosol. Homocysteine S-methyltransferase (EC 2.1.1.10), encoded by WP_091486678.1 or WP_091491221.1.
- S-Adenosyl-L-homocysteine + H2O -> Adenine + S-Ribosyl-L-homocysteine in the cytosol. S-adenosylhomocysteine nucleosidase (EC 3.2.2.9), encoded by WP_091487642.1.
- S-Ribosyl-L-homocysteine -> 4,5-dihydroxy-2,3-pentanedione + L-Homocysteine in the cytosol. S-ribosylhomocysteine cleavage enzyme (EC 4.4.1.21), encoded by WP_091489857.1.
- 4,5-dihydroxy-2,3-pentanedione -> H2O + 4-hydroxy-5-methyl-3(2H)-furanone in the cytosol. 4,5-dihydroxy-2,3-pentanedione cyclization (spontaneous), spontaneous (no gene).
- S-Adenosyl-L-methionine + Cytosine <-> S-Adenosyl-L-homocysteine + H+ + 5-Methylcytosine in the cytosol. Cytosine 5 methyltransferase (EC 2.1.1.37), no gene assigned.
- ATP + H2O + L-Methionine -> S-Adenosyl-L-methionine + Phosphate + Diphosphate in the cytosol. Methionine adenosyltransferase (EC 2.5.1.6), encoded by WP_091490927.1.
- Hydrogen peroxide + L-Methionine -> H2O + L-Methionine Sulfoxide in the cytosol. Methionine oxidation (spontaneous), spontaneous (no gene).
- L-Methionine Sulfoxide + Reduced thioredoxin -> H2O + L-Methionine + Oxidized thioredoxin in the cytosol. L-methionine-S-oxide reductase (EC 1.8.4.14), encoded by WP_091485039.1 or WP_091485040.1.
- Hydrogen peroxide + L-Methionine -> H2O + L-methionine-R-sulfoxide in the cytosol. Methionine oxidation 2 (spontaneous), spontaneous (no gene).
- L-methionine-R-sulfoxide + Reduced thioredoxin -> H2O + L-Methionine + Oxidized thioredoxin in the cytosol. L-methionine-R-sulfoxide reductase (EC 1.8.4.14), encoded by WP_091485040.1 or WP_091488680.1.
- L-Homoserine + Succinyl-CoA -> CoA + O-Succinyl-L-homoserine in the cytosol. Homoserine O-succinyltransferase (EC 2.3.1.46), no gene assigned.
- Hydrogen sulfide + O-Succinyl-L-homoserine -> H+ + L-Homocysteine + Succinate in the cytosol. O-succinylhomoserine lyase (H2S) (EC 2.5.1.48), encoded by WP_091485033.1.

Subsystem: Methionine Metabolism